1,4-dihydroxy-2-naphthoate biosynthesis in Photobacterium jeanii

Class: Quinol/quinone metabolism. Proteins placed by automatic annotation (unreviewed entries).

Sub-pathway: 1,4-dihydroxy-2-naphthoate from chorismate
Step 1 of 7: isochorismate synthase (EC 5.4.4.2). Genes: menF (A3K86_13440, A0A178KA79)
  chorismate = isochorismate [RHEA:18985]
Step 2 of 7: 2-succinyl-5-enolpyruvyl-6-hydroxy-3-cyclohexene-1-carboxylic-acid synthase (EC 2.2.1.9). Genes: menD (A3K86_13445, A0A178K905)
  isochorismate + 2-oxoglutarate + H(+) = 5-enolpyruvoyl-6-hydroxy-2-succinyl-cyclohex-3-ene-1-carboxylate + CO2 [RHEA:25593]
Step 3 of 7: 2-succinyl-6-hydroxy-2,4-cyclohexadiene-1-carboxylate synthase (EC 4.2.99.20). Genes: menH (A3K86_13450, A0A178K8Z6)
  5-enolpyruvoyl-6-hydroxy-2-succinyl-cyclohex-3-ene-1-carboxylate = (1R,6R)-6-hydroxy-2-succinyl-cyclohexa-2,4-diene-1-carboxylate + pyruvate [RHEA:25597]
Step 4 of 7: o-succinylbenzoate synthase (EC 4.2.1.113). Genes: menC (A3K86_13460, A0A178KA47)
  (1R,6R)-6-hydroxy-2-succinyl-cyclohexa-2,4-diene-1-carboxylate = 2-succinylbenzoate + H2O [RHEA:10196]
Step 6 of 7: 1,4-dihydroxy-2-naphthoyl-CoA synthase (EC 4.1.3.36). Genes: menB (A3K86_13455, A0A178KAB4)
  2-succinylbenzoyl-CoA + H(+) = 1,4-dihydroxy-2-naphthoyl-CoA + H2O [RHEA:26562]
